MapMan bin: Coenzyme metabolism > iron-sulfur cluster assembly machinery > plastidial SUF system > assembly phase > SUF-SE sulfur transfer complex > cysteine desulfurase component NFS2
Species: Dioscorea dumetorum
Database: MapMan bin assignment (PLAZA 5.0)
Identifier: 7.11.1.1.2.1
Parent bin: Coenzyme metabolism > iron-sulfur cluster assembly machinery > plastidial SUF system > assembly phase > SUF-SE sulfur transfer complex

Genes assigned to this bin (3):
- DDU475G0017
- DDU330G0028
- DDU477G0003
